Glycolysis / Gluconeogenesis - Bacillus toyonensis
KEGG pathway bty00010
Organism: Bacillus toyonensis (Prokaryotes > Bacteria > Bacilli > Bacillus)
Projected from a reference pathway through KEGG orthologs, so not all of it need apply to this organism.
Class: Metabolism > Carbohydrate metabolism

Glycolysis is the process of converting glucose into pyruvate and generating small amounts of ATP (energy) and NADH (reducing power). It is a central pathway that produces important precursor metabolites: six-carbon compounds of glucose-6P and fructose-6P and three-carbon compounds of glycerone-P, glyceraldehyde-3P, glycerate-3P, phosphoenolpyruvate, and pyruvate. Acetyl-CoA, another important precursor metabolite, is produced by oxidative decarboxylation of pyruvate. When the enzyme genes of this pathway are examined in completely sequenced genomes, the reaction steps of three-carbon compounds from glycerone-P to pyruvate form a conserved core module, which is found in almost all organisms and which sometimes contains operon structures in bacterial genomes. Gluconeogenesis is a synthesis pathway of glucose from noncarbohydrate precursors. It is essentially a reversal of glycolysis with minor variations of alternative paths.

[Glycolysis (Embden-Meyerhof pathway), glucose => pyruvate (module M00001, complete in this genome)]
1) alpha-D-Glucose => alpha-D-Glucose 6-phosphate. ATP + alpha-D-Glucose <=> ADP + alpha-D-Glucose 6-phosphate (R01786, EC 2.7.1.2). Catalysed by glucokinase: Btoyo_1506.
2) alpha-D-Glucose 6-phosphate <=> D-Fructose 6-phosphate (R13199, EC 5.3.1.9). Catalysed by glucose-6-phosphate isomerase: Btoyo_2144.
3) D-Fructose 6-phosphate => D-Fructose 1,6-bisphosphate. ATP + D-Fructose 6-phosphate <=> ADP + D-Fructose 1,6-bisphosphate (R00756, EC 2.7.1.11). Catalysed by 6-phosphofructokinase 1: Btoyo_1836.
4) D-Fructose 1,6-bisphosphate <=> Glycerone phosphate + D-Glyceraldehyde 3-phosphate (R01068, EC 4.1.2.13). Catalysed by fructose-bisphosphate aldolase, class II: Btoyo_2537.
5) Glycerone phosphate <=> D-Glyceraldehyde 3-phosphate. D-Glyceraldehyde 3-phosphate <=> Glycerone phosphate (R01015, EC 5.3.1.1). Catalysed by triosephosphate isomerase (TIM): Btoyo_2338.
6) D-Glyceraldehyde 3-phosphate <=> 3-Phospho-D-glyceroyl phosphate. D-Glyceraldehyde 3-phosphate + Orthophosphate + NAD+ <=> 3-Phospho-D-glyceroyl phosphate + NADH + H+ (R01061, EC 1.2.1.12, 1.2.1.59). Catalysed by glyceraldehyde 3-phosphate dehydrogenase (phosphorylating): Btoyo_2340; glyceraldehyde-3-phosphate dehydrogenase (NAD(P)+) (phosphorylating): Btoyo_1820. Alternatively: D-Glyceraldehyde 3-phosphate + Orthophosphate + NADP+ <=> 3-Phospho-D-glyceroyl phosphate + NADPH + H+ (R01063, EC 1.2.1.59). Catalysed by glyceraldehyde-3-phosphate dehydrogenase (NAD(P)+) (phosphorylating): Btoyo_1820.
7) 3-Phospho-D-glyceroyl phosphate <=> 3-Phospho-D-glycerate. ATP + 3-Phospho-D-glycerate <=> ADP + 3-Phospho-D-glyceroyl phosphate (R01512, EC 2.7.2.3). Catalysed by phosphoglycerate kinase: Btoyo_2339.
8) 3-Phospho-D-glycerate <=> 2-Phospho-D-glycerate. 2-Phospho-D-glycerate <=> 3-Phospho-D-glycerate (R01518, EC 5.4.2.11, 5.4.2.12). Catalysed by 2,3-bisphosphoglycerate-dependent phosphoglycerate mutase: Btoyo_0980, Btoyo_2213, Btoyo_4324, Btoyo_4631; 2,3-bisphosphoglycerate-independent phosphoglycerate mutase: Btoyo_2337.
9) 2-Phospho-D-glycerate <=> Phosphoenolpyruvate. 2-Phospho-D-glycerate <=> Phosphoenolpyruvate + H2O (R00658, EC 4.2.1.11). Catalysed by enolase 1/2/3: Btoyo_2336.
10) Phosphoenolpyruvate => Pyruvate. ATP + Pyruvate <=> ADP + Phosphoenolpyruvate (R00200, EC 2.7.1.40). Catalysed by pyruvate kinase: Btoyo_0552, Btoyo_1835.

[Gluconeogenesis, oxaloacetate => fructose-6P (module M00003, complete in this genome)]
1) Oxaloacetate => Phosphoenolpyruvate. ATP + Oxaloacetate <=> ADP + Phosphoenolpyruvate + CO2 (R00341, EC 4.1.1.49). Catalysed by phosphoenolpyruvate carboxykinase (ATP): Btoyo_2004.
2) Phosphoenolpyruvate <=> 2-Phospho-D-glycerate. Reaction R00658 (Btoyo_2336), as in step 9 of module M00001.
3) 2-Phospho-D-glycerate <=> 3-Phospho-D-glycerate. Reaction R01518 (Btoyo_0980, Btoyo_2213, Btoyo_4324, Btoyo_4631, Btoyo_2337), as in step 8 of module M00001.
4) 3-Phospho-D-glycerate <=> 3-Phospho-D-glyceroyl phosphate. Reaction R01512 (Btoyo_2339), as in step 7 of module M00001.
5) 3-Phospho-D-glyceroyl phosphate <=> D-Glyceraldehyde 3-phosphate. Reaction R01061 (Btoyo_2340, Btoyo_1820), as in step 6 of module M00001. Alternatively: Reaction R01063 (Btoyo_1820), as in step 6 of module M00001.
6) D-Glyceraldehyde 3-phosphate <=> Glycerone phosphate. Reaction R01015 (Btoyo_2338), as in step 5 of module M00001.
7) Glycerone phosphate + D-Glyceraldehyde 3-phosphate <=> D-Fructose 1,6-bisphosphate. Reaction R01068 (Btoyo_2537), as in step 4 of module M00001.
8) D-Fructose 1,6-bisphosphate => D-Fructose 6-phosphate. D-Fructose 1,6-bisphosphate + H2O <=> D-Fructose 6-phosphate + Orthophosphate (R00762, EC 3.1.3.11). Catalysed by fructose-1,6-bisphosphatase II: Btoyo_2204, Btoyo_2535.

[Pyruvate oxidation, pyruvate => acetyl-CoA (module M00307, complete in this genome)]
1) Pyruvate + Thiamin diphosphate => 2-(alpha-Hydroxyethyl)thiamine diphosphate. Pyruvate + Thiamin diphosphate <=> 2-(alpha-Hydroxyethyl)thiamine diphosphate + CO2 (R00014, EC 1.2.4.1). Catalysed by pyruvate dehydrogenase E1 component subunit alpha: Btoyo_1217; pyruvate dehydrogenase E1 component subunit beta: Btoyo_1216.
2) 2-(alpha-Hydroxyethyl)thiamine diphosphate + Enzyme N6-(lipoyl)lysine <=> [Dihydrolipoyllysine-residue acetyltransferase] S-acetyldihydrolipoyllysine + Thiamin diphosphate (R03270, EC 1.2.4.1). Catalysed by pyruvate dehydrogenase E1 component subunit alpha: Btoyo_1217; pyruvate dehydrogenase E1 component subunit beta: Btoyo_1216.
3) [Dihydrolipoyllysine-residue acetyltransferase] S-acetyldihydrolipoyllysine <=> Acetyl-CoA + Enzyme N6-(dihydrolipoyl)lysine. Acetyl-CoA + Enzyme N6-(dihydrolipoyl)lysine <=> CoA + [Dihydrolipoyllysine-residue acetyltransferase] S-acetyldihydrolipoyllysine (R02569, EC 2.3.1.12). Catalysed by pyruvate dehydrogenase E2 component (dihydrolipoyllysine-residue acetyltransferase): Btoyo_0062, Btoyo_1215.
  Alternative to steps 1-3: Pyruvate => Acetyl-CoA. Pyruvate + CoA + NAD+ <=> Acetyl-CoA + CO2 + NADH + H+ (R00209, EC 1.2.1.104). Catalysed by pyruvate dehydrogenase E1 component subunit alpha: Btoyo_1217; pyruvate dehydrogenase E1 component subunit beta: Btoyo_1216; dihydrolipoyl dehydrogenase: Btoyo_0061, Btoyo_1214, Btoyo_1405; pyruvate dehydrogenase E2 component (dihydrolipoyllysine-residue acetyltransferase): Btoyo_0062, Btoyo_1215. Alternatively: 2 Reduced ferredoxin + Acetyl-CoA + CO2 + 2 H+ <=> 2 Oxidized ferredoxin + Pyruvate + CoA (R01196, EC 1.2.7.11). Catalysed by 2-oxoglutarate/2-oxoacid ferredoxin oxidoreductase subunit alpha: Btoyo_1009; 2-oxoglutarate/2-oxoacid ferredoxin oxidoreductase subunit beta: Btoyo_1008.
4) Enzyme N6-(dihydrolipoyl)lysine <=> Enzyme N6-(lipoyl)lysine. Enzyme N6-(dihydrolipoyl)lysine + NAD+ <=> Enzyme N6-(lipoyl)lysine + NADH + H+ (R07618, EC 1.8.1.4). Catalysed by dihydrolipoyl dehydrogenase: Btoyo_0061, Btoyo_1214, Btoyo_1405.

[Further reactions]
  beta-D-Glucose => beta-D-Glucose 6-phosphate. ATP + beta-D-Glucose <=> ADP + beta-D-Glucose 6-phosphate (R01600, EC 2.7.1.2). Catalysed by glucokinase: Btoyo_1506.
  alpha-D-Glucose 6-phosphate <=> beta-D-Glucose 6-phosphate (R02739, EC 5.3.1.9). Catalysed by glucose-6-phosphate isomerase: Btoyo_2144.
  alpha-D-Glucose 6-phosphate <=> beta-D-Fructose 6-phosphate (R02740, EC 5.3.1.9). Catalysed by glucose-6-phosphate isomerase: Btoyo_2144.
  D-Glyceraldehyde 3-phosphate => 3-Phospho-D-glycerate. D-Glyceraldehyde 3-phosphate + NADP+ + H2O <=> 3-Phospho-D-glycerate + NADPH + H+ (R01058, EC 1.2.1.9). Catalysed by glyceraldehyde-3-phosphate dehydrogenase (NADP+): Btoyo_3539.
  Acetate => Acetyl-CoA. ATP + Acetate + CoA <=> AMP + Diphosphate + Acetyl-CoA (R00235, EC 6.2.1.1). Catalysed by acetyl-CoA synthetase: Btoyo_1882, Btoyo_1900.
  Acetaldehyde <=> Acetate. Acetaldehyde + NAD+ + H2O <=> Acetate + NADH + H+ (R00710, EC 1.2.1.3). Catalysed by aldehyde dehydrogenase (NAD+): Btoyo_0116, Btoyo_0767, Btoyo_3622, Btoyo_3925.
  (S)-Lactate <=> Pyruvate. (S)-Lactate + NAD+ <=> Pyruvate + NADH + H+ (R00703, EC 1.1.1.27). Catalysed by L-lactate dehydrogenase: Btoyo_2113, Btoyo_2237, Btoyo_4503.
  Ethanol <=> Acetaldehyde. Ethanol + NAD+ <=> Acetaldehyde + NADH + H+ (R00754, EC 1.1.1.1). Catalysed by acetaldehyde dehydrogenase / alcohol dehydrogenase: Alcohol dehydrogenase (Btoyo_1608); alcohol dehydrogenase, propanol-preferring: Btoyo_4848.
  D-Glucose 1-phosphate <=> alpha-D-Glucose 6-phosphate (R00959, EC 5.4.2.2). Catalysed by phosphoglucomutase: Btoyo_2165.
  D-Glucose => alpha-D-Glucose 6-phosphate. Protein N(pi)-phospho-L-histidine + D-Glucose <=> Protein histidine + alpha-D-Glucose 6-phosphate (R02738, EC 2.7.1.199). Catalysed by sugar PTS system EIIA component: Btoyo_2523; glucose PTS system EIICBA or EIICB component: Btoyo_1295.
  Salicin => Salicin 6-phosphate. Protein N(pi)-phospho-L-histidine + Salicin <=> Protein histidine + Salicin 6-phosphate (R04394, EC 2.7.1.-). Catalysed by sugar PTS system EIIA component: Btoyo_2523.
  Salicin 6-phosphate => beta-D-Glucose 6-phosphate. Salicin 6-phosphate + H2O <=> Salicyl alcohol + beta-D-Glucose 6-phosphate (R05134, EC 3.2.1.86). Catalysed by 6-phospho-beta-glucosidase: Btoyo_2413; 6-phospho-beta-glucosidase: Beta-glucosidase (Btoyo_3637).
  Arbutin => Arbutin 6-phosphate. Protein N(pi)-phospho-L-histidine + Arbutin <=> Protein histidine + Arbutin 6-phosphate (R05132, EC 2.7.1.-). Catalysed by sugar PTS system EIIA component: Btoyo_2523.
  Arbutin 6-phosphate => beta-D-Glucose 6-phosphate. Arbutin 6-phosphate + H2O <=> Hydroquinone + beta-D-Glucose 6-phosphate (R05133, EC 3.2.1.86). Catalysed by 6-phospho-beta-glucosidase: Btoyo_2413; 6-phospho-beta-glucosidase: Beta-glucosidase.

[Compounds on the reference map, across all species]
Pyruvate; Acetyl-CoA; D-Glucose; Acetate; Oxaloacetate; Thiamin diphosphate; Phosphoenolpyruvate; Acetaldehyde; D-Fructose 6-phosphate; D-Glucose 1-phosphate; Glycerone phosphate; D-Glyceraldehyde 3-phosphate; (S)-Lactate; 3-Phospho-D-glycerate; beta-D-Glucose; 3-Phospho-D-glyceroyl phosphate; alpha-D-Glucose; D-Fructose 1,6-bisphosphate; Ethanol; 2-Phospho-D-glycerate; alpha-D-Glucose 6-phosphate; 2,3-Bisphospho-D-glycerate; beta-D-Glucose 6-phosphate; Salicin; 2-(alpha-Hydroxyethyl)thiamine diphosphate; Arbutin; Arbutin 6-phosphate; Salicin 6-phosphate; Enzyme N6-(lipoyl)lysine; Enzyme N6-(dihydrolipoyl)lysine; [Dihydrolipoyllysine-residue acetyltransferase] S-acetyldihydrolipoyllysine

[Modules complete in this genome]
  Glycolysis, core module involving three-carbon compounds (M00002)
  Gluconeogenesis, oxaloacetate => fructose-6P (M00003)
  Glycolysis (Embden-Meyerhof pathway), glucose => pyruvate (M00001)
  Pyruvate oxidation, pyruvate => acetyl-CoA (M00307)

[Related pathways]
  Citrate cycle (TCA cycle); Pentose phosphate pathway; Starch and sucrose metabolism; Pyruvate metabolism; Propanoate metabolism; Carbon fixation by Calvin cycle
